A KEGG organism pathway
Organism: Pasteurella canis (Prokaryotes > Bacteria > other Gammaproteobacteria > Pasteurella)
Projected from a reference pathway through KEGG orthologs, so not all of it need apply to this organism.

[Reactions]
* 2-Oxo-3-hydroxy-4-phosphobutanoate <=> O-Phospho-4-hydroxy-L-threonine. O-Phospho-4-hydroxy-L-threonine + 2-Oxoglutarate <=> 2-Oxo-3-hydroxy-4-phosphobutanoate + L-Glutamate (R05085, EC 2.6.1.52). Catalysed by phosphoserine aminotransferase: serC (K7G93_000996).
* O-Phospho-4-hydroxy-L-threonine => 2-Amino-3-oxo-4-phosphonooxybutyrate. O-Phospho-4-hydroxy-L-threonine + NAD+ <=> 2-Amino-3-oxo-4-phosphonooxybutyrate + NADH + H+ (R05681, EC 1.1.1.262). Catalysed by 4-hydroxythreonine-4-phosphate dehydrogenase: K7G93_001336.
* 2-Amino-3-oxo-4-phosphonooxybutyrate => 3-Amino-2-oxopropyl phosphate. 2-Amino-3-oxo-4-phosphonooxybutyrate <=> 3-Amino-2-oxopropyl phosphate + CO2 (R07406, EC 1.1.1.262). Catalysed by 4-hydroxythreonine-4-phosphate dehydrogenase: K7G93_001336.
* O-Phospho-4-hydroxy-L-threonine => 4-Hydroxy-L-threonine. O-Phospho-4-hydroxy-L-threonine + H2O <=> 4-Hydroxy-L-threonine + Orthophosphate (R05086, EC 4.2.3.1). Catalysed by threonine synthase: thrC (K7G93_001181).
* Pyridoxal => Pyridoxal phosphate. ATP + Pyridoxal <=> ADP + Pyridoxal phosphate (R00174, EC 2.7.1.35). Catalysed by pyridoxine kinase: pdxY (K7G93_001057).
* Pyridoxal phosphate => Pyridoxal. Pyridoxal phosphate + H2O <=> Pyridoxal + Orthophosphate (R00173, EC 3.1.3.74). Catalysed by pyridoxal phosphatase: K7G93_001832; sugar-phosphatase / pyridoxal phosphatase: K7G93_001827.
* Pyridoxine => Pyridoxine phosphate. ATP + Pyridoxine <=> ADP + Pyridoxine phosphate (R01909, EC 2.7.1.35). Catalysed by pyridoxine kinase: pdxY.
* Pyridoxine phosphate => Pyridoxine. Pyridoxine + Orthophosphate <=> Pyridoxine phosphate + H2O (R01911, EC 3.1.3.74). Catalysed by sugar-phosphatase / pyridoxal phosphatase: K7G93_001827.
* Pyridoxamine => Pyridoxamine phosphate. ATP + Pyridoxamine <=> ADP + Pyridoxamine phosphate (R02493, EC 2.7.1.35). Catalysed by pyridoxine kinase: pdxY.

The pathway described above: Vitamin B6 metabolism - Pasteurella canis
KEGG pathway pcai00750
Class: Metabolism > Metabolism of cofactors and vitamins
